# Cellular respiration > oxidative phosphorylation > NADH dehydrogenase complex > module P (proton translocation)

Organism: Solanum lycopersicum
Source: MapMan bin assignment (PLAZA 5.0)

Cellular respiration > oxidative phosphorylation > NADH dehydrogenase complex > module P (proton translocation) > component ND3/NQO7 (4):
- Solyc00g500115.1
- Solyc00g500225.1
- Solyc00g500261.1
- Solyc00g500361.1

Cellular respiration > oxidative phosphorylation > NADH dehydrogenase complex > module P (proton translocation) > component ND5/NQO12 (1):
Solyc00g500169.1

Cellular respiration > oxidative phosphorylation > NADH dehydrogenase complex > module P (proton translocation) > component ND6/NQO10 (1):
nad6

Identifier: 2.4.1.3
Parent bin: Cellular respiration > oxidative phosphorylation > NADH dehydrogenase complex
Child terms with annotated genes: Cellular respiration > oxidative phosphorylation > NADH dehydrogenase complex > module P (proton translocation) > component ND3/NQO7 (4); Cellular respiration > oxidative phosphorylation > NADH dehydrogenase complex > module P (proton translocation) > component ND5/NQO12 (1); Cellular respiration > oxidative phosphorylation > NADH dehydrogenase complex > module P (proton translocation) > component ND6/NQO10 (1)
